EMBL GEMs Brachybacterium faecium DSM 4810: Starch and sucrose metabolism
Organism: Brachybacterium faecium DSM 4810
3 reactions and 3 genes.
The model file names no subsystems; reactions are grouped by the subsystem or pathway that their identifiers have in BiGG, VMH, KEGG or MetaCyc, so a group may be only a fragment of its pathway.

1. Beta-glucosidase, EC 3.2.1.74
   H2O + Cellobiose → 2 D-Glucose  (cytosol)
   Genes: YP_003153631.1

2. Alpha glucosidase, EC 3.2.1.20
   H2O + Maltose → 2 D-Glucose  (cytosol)
   Genes: YP_003154659.1

3. Maltose phosphorylase, EC 2.4.1.8
   Maltose + Phosphate → D-Glucose + Beta D Glucose 1 phosphate  (cytosol)
   Genes: YP_003154381.1

Genes: YP_003153631.1, YP_003154659.1, YP_003154381.1